Organism: Elaeis guineensis
Source: MapMan bin assignment (PLAZA 5.0)

Genes assigned to this bin (1):
- p5.00_sc00023_p0240

MapMan bin: RNA processing > ribonuclease activities > RNA-dependent RNase P complex > component RPP38/POP3
Identifier: 16.6.3.3
Parent bin: RNA processing > ribonuclease activities > RNA-dependent RNase P complex
